# Cell cycle - Emys orbicularis (European pond turtle)
KEGG pathway eob04110
Organism: Emys orbicularis (European pond turtle) (Eukaryotes > Animals > Reptiles > Testudines)
Genes are placed on KEGG's reference pathway by orthology. The organism may not use every step.
Only part of this genome's gene assignments is listed here.
Class: Cellular Processes > Cell growth and death

[Interactions and regulation (reference wiring, genes placed by orthology)]
  GSK3B inhibits CCND1/CCND2/CCND3 by phosphorylation.
  The complex of RBL1 + E2F5/E2F4/135888792 [E2F4_5] + TFDP1/TFDP2 represses expression of MYC.
  MYC inhibits ZBTB17.
  The complex of SMAD4/135892318 [SMAD4] + SMAD2/SMAD3 represses expression of MYC.
  TGFB2/TGFB3 indirectly activates SMAD2/SMAD3.
  SKP1/CUL1/RBX1 inhibits CDKN1B by ubiquitination.
  CDKN1B binds the complex of CDK4/CDK6 + CCND1/CCND2/CCND3.
  CDKN1B inhibits the complex of CDK2 + CCNA1.
  The complex of CDK4/CDK6 + CCND1/CCND2/CCND3 inhibits RBL1 and RB1 by phosphorylation.
  RBL1 dissociates from the complex of TFDP1/TFDP2 + E2F5/E2F4/135888792 [E2F4_5].
  RB1 dissociates from the complex of TFDP1/TFDP2 + E2F1/E2F3.
  The complex of TFDP1/TFDP2 + E2F1/E2F3 induces expression of CCNE2/CCNE1.
  The complex of CDK2 + CCNA1 inhibits RB1, E2F1/E2F3 and FZR1 by phosphorylation.
  MDM2 inhibits RB1.
  ATR activates CHEK1 by phosphorylation.
  CHEK1 inhibits CDC25A by phosphorylation.
  CDC25A activates CDK4/CDK6, CDK2 and CDK1 by dephosphorylation.
  CDKN2C inhibits the complex of CDK4/CDK6 + CCND1/CCND2/CCND3.
  GADD45G/GADD45A/GADD45B activates PCNA.
  GADD45G/GADD45A/GADD45B inhibits CCNB1/CCNB2/CCNB3.
  PCNA inhibits the complex of CDK4/CDK6 + CCND1/CCND2/CCND3.
  SFN inhibits CCNB1/CCNB2/CCNB3.
  The complex of MAD2L1/MAD2L2 + BUB3 inhibits ANAPC1 group (ANAPC1, ANAPC2, CDC27, ANAPC5, CDC16, ANAPC7, CDC23, ANAPC10, ANAPC11, CDC26, ANAPC13, ANAPC15, ANAPC16).
  The complex of CDC20 + ANAPC1 group indirectly activates the complex of FZR1 + ANAPC1 group.
  The complex of FZR1 + ANAPC1 group inhibits PLK1 by ubiquitination.
  CDK7 activates CDK1 and CDK2 by phosphorylation.
  The complex of CDK1 + CCNA1 phosphorylates RB1.
  The complex of CDK1 + CCNB1/CCNB2/CCNB3 activates PLK1 by phosphorylation.
  SKP1/CUL1/RBX1 inhibits the complex of CDK2 + CCNE2/CCNE1 by ubiquitination.
  The complex of CDK2 + CCNE2/CCNE1 inhibits CDKN1B and RB1 by phosphorylation.
  ABL1 binds RB1.
  HDAC2/HDAC1 binds RB1.
  WEE1 inhibits CDK1 by phosphorylation.
  ANAPC1 group inhibits FZR1.
  CDC14B/CDC14A activates the complex of FZR1 + ANAPC1 group by dephosphorylation.

[Genes]
  CDK1 (135881049): cyclin-dependent kinase 1 [K02087; EC 2.7.11.22, 2.7.11.23]
  CDK4 (135891756): cyclin-dependent kinase 4 [K02089; EC 2.7.11.22]
  CDK6 (135874226): cyclin-dependent kinase 6 [K02091; EC 2.7.11.22]
  BUB3 (135881153): cell cycle arrest protein BUB3 [K02180]
  CDK7 (135880316): cyclin-dependent kinase 7 [K02202; EC 2.7.11.22, 2.7.11.23]
  CDK2 (135892089): cyclin-dependent kinase 2 [K02206; EC 2.7.11.22]
  MCM5 (135886236): DNA replication licensing factor MCM5 [K02209; EC 5.6.2.3]
  MCM4 (135873492): DNA replication licensing factor MCM4 [K02212; EC 5.6.2.3]
  CHEK1 (135889289): serine/threonine-protein kinase CHEK1 [K02216; EC 2.7.11.1]
  MAD2L1 (135879574): mitotic spindle assembly checkpoint protein MAD2 [K02537]
  MCM2 (135881603): DNA replication licensing factor MCM2 [K02540; EC 5.6.2.3]
  MCM6 (135885653): DNA replication licensing factor MCM6 [K02542; EC 5.6.2.3]
  ORC2 (135885654): origin recognition complex subunit 2 [K02604]
  ORC4 (135885554): origin recognition complex subunit 4 [K02606]
  ORC5 (135888016): origin recognition complex subunit 5 [K02607]
  GSK3B (135875089): glycogen synthase kinase 3 beta [K03083; EC 2.7.11.26]
  SKP1 (135882135): S-phase kinase-associated protein 1 [K03094]
  CUL1 (135873456): cullin 1 [K03347]
  ANAPC1 (135875915): anaphase-promoting complex subunit 1 [K03348]
  ANAPC2 (135891443): anaphase-promoting complex subunit 2 [K03349]
  CDC27 (135894521): anaphase-promoting complex subunit 3 [K03350]
  ANAPC5 (135890206): anaphase-promoting complex subunit 5 [K03352]
  CDC16 (135885215): anaphase-promoting complex subunit 6 [K03353]
  ANAPC7 (135890285): anaphase-promoting complex subunit 7 [K03354]
  CDC23 (135882411): anaphase-promoting complex subunit 8 [K03355]
  ANAPC10 (135879075): anaphase-promoting complex subunit 10 [K03357]
  ANAPC11 (135887783): anaphase-promoting complex subunit 11 [K03358]
  CDC26 (135891365): anaphase-promoting complex subunit 12 [K03359]
  CDC20 (135882648): cell division cycle 20, cofactor of APC complex [K03363]
  FZR1 (135894012): cell division cycle 20-like protein 1, cofactor of APC complex [K03364]
  PPP2R1A (135892285): serine/threonine-protein phosphatase 2A regulatory subunit A [K03456]
  RBX1 (135888313): E3 ubiquitin-protein ligase RBX1 [K03868; EC 2.3.2.32]
  MYC (135874465): Myc proto-oncogene protein [K04377]
  PPP2CB (135879577): serine/threonine-protein phosphatase 2A catalytic subunit [K04382; EC 3.1.3.16]
  GADD45G (135880420): growth arrest and DNA-damage-inducible protein [K04402]
  GADD45A (135882570): growth arrest and DNA-damage-inducible protein [K04402]
  GADD45B (135894014): growth arrest and DNA-damage-inducible protein [K04402]
  CREBBP (135884684): E1A/CREB-binding protein [K04498; EC 2.3.1.48]
  EP300 (135890049): E1A/CREB-binding protein [K04498; EC 2.3.1.48]
  SMAD2 (135880716): mothers against decapentaplegic homolog 2 [K04500]
  SMAD4 (135879830): mothers against decapentaplegic homolog 4 [K04501]
  135892318: mothers against decapentaplegic homolog 4 [K04501]
  CCND1 (135878116): G1/S-specific cyclin-D1 [K04503]
  RBL1 (135886547): retinoblastoma-like protein 1 [K04681]
  E2F5 (135873540): transcription factor E2F4/5 [K04682]
  E2F4 (135888749): transcription factor E2F4/5 [K04682]
  135888792: transcription factor E2F4/5 [K04682]
  TFDP1 (135880361): transcription factor Dp-1 [K04683]
  PCNA (135873969): proliferating cell nuclear antigen [K04802]
  CCNB1 (135880192): G2/mitotic-specific cyclin-B1 [K05868]
  HDAC2 (135876732): histone deacetylase 1/2 [K06067; EC 3.5.1.98]
  HDAC1 (135893836): histone deacetylase 1/2 [K06067; EC 3.5.1.98]
  RB1 (135889056): retinoblastoma-associated protein [K06618]
  ABL1 (135891129): abelson tyrosine-protein kinase 1 [K06619; EC 2.7.10.2]
  E2F3 (135874661): transcription factor E2F3 [K06620]
  CDKN2C (135882531): cyclin-dependent kinase inhibitor 2C [K06622]
  CDKN1B (135874446): cyclin-dependent kinase inhibitor 1B [K06624]
  CCNE2 (135874310): G1/S-specific cyclin-E1 [K06626]
  CCNE1 (135888799): G1/S-specific cyclin-E1 [K06626]
  CCNA1 (135888453): cyclin-A [K06627]
  CDC45 (135890385): cell division control protein 45 [K06628]
  135891067: 14-3-3 protein epsilon [K06630]
  PLK1 (135884667): polo-like kinase 1 [K06631; EC 2.7.11.21]
  WEE1 (135877703): wee1-like protein kinase [K06632; EC 2.7.11.1]
  SMC1B (135885947): structural maintenance of chromosome 1 [K06636]
  SMC1A (135895021): structural maintenance of chromosome 1 [K06636]
  CDC14B (135880036): cell division cycle 14 [K06639; EC 3.1.3.16, 3.1.3.48]
  CDC14A (135882255): cell division cycle 14 [K06639; EC 3.1.3.16, 3.1.3.48]
  ATR (135883550): serine/threonine-protein kinase ATR [K06640; EC 2.7.11.1]
  MDM2 (135873084): E3 ubiquitin-protein ligase Mdm2 [K06643; EC 2.3.2.27]
  SFN (135893767): stratifin [K06644]
  CDC25A (135874269): M-phase inducer phosphatase 1 [K06645; EC 3.1.3.48]
  SMC3 (135880833): structural maintenance of chromosome 3 (chondroitin sulfate proteoglycan 6) [K06669]
  RAD21 (135873360): cohesin complex subunit SCC1 [K06670]
  STAG1 (135883858): cohesin complex subunit SA-1/2 [K06671]
  STAG2 (135883931): cohesin complex subunit SA-1/2 [K06671]
  NIPBL (135879928): cohesin loading factor subunit SCC2 [K06672]
  TFDP2 (135883634): transcription factor Dp-2 [K09392]
  CCND2 (135887538): G1/S-specific cyclin-D2 [K10151]
  CCND3 (135877892): G1/S-specific cyclin-D3 [K10152]
  ZBTB17 (135893332): zinc finger and BTB domain-containing protein 17 [K10500]
  ATRX (135883424): transcriptional regulator ATRX [K10779]
  MAU2 (135894028): MAternally affected uncoordination [K11266]
  PDS5B (135878172): sister chromatid cohesion protein PDS5 [K11267]
  PDS5A (135879721): sister chromatid cohesion protein PDS5 [K11267]
  DDX11 (135876757): chromosome transmission fidelity protein 1 [K11273; EC 5.6.2.7]
  HDAC8 (135883711): histone deacetylase 8 [K11405; EC 3.5.1.98]
  NDC80 (135873408): kinetochore protein NDC80 [K11547]
  PPP2R5A (135875468): serine/threonine-protein phosphatase 2A regulatory subunit B' [K11584]
  PPP2R5D (135876739): serine/threonine-protein phosphatase 2A regulatory subunit B' [K11584]
  PPP2R5C (135877053): serine/threonine-protein phosphatase 2A regulatory subunit B' [K11584]
  PPP2R5E (135878555): serine/threonine-protein phosphatase 2A regulatory subunit B' [K11584]
  PPP2R5B (135880857): serine/threonine-protein phosphatase 2A regulatory subunit B' [K11584]
  ANAPC13 (135883548): anaphase-promoting complex subunit 13 [K12456]
  TGFB2 (135875912): transforming growth factor beta-2 [K13376]
  TGFB3 (135878212): transforming growth factor beta-3 [K13377]
  MAD2L2 (135893463): mitotic spindle assembly checkpoint protein MAD2B [K13728]
  YWHAZ (135873418): 14-3-3 protein beta/theta/zeta [K16197]
  YWHAQ (135875546): 14-3-3 protein beta/theta/zeta [K16197]
  YWHAB (135886524): 14-3-3 protein beta/theta/zeta [K16197]
  YWHAH (135890633): 14-3-3 protein gamma/eta [K16198]
  YWHAG (135890764): 14-3-3 protein gamma/eta [K16198]
  E2F1 (135887043): transcription factor E2F1 [K17454]
  CCNB2 (135884627): G2/mitotic-specific cyclin-B2 [K21770]
  CCNB3 (135883945): G2/mitotic-specific cyclin-B3 [K21771]
  TRIP13 (135874869): pachytene checkpoint protein 2 [K22399]
  SMAD3 (135884309): mothers against decapentaplegic homolog 3 [K23605]
  WAPL (135881161): wings apart-like protein [K25163]
  ANAPC15 (135887760): anaphase-promoting complex subunit 15 [K25228]
  ANAPC16 (135880989): anaphase-promoting complex subunit 16 [K25229]
